A KEGG organism pathway
Organism: Pseudoduganella lutea (Prokaryotes > Bacteria > Betaproteobacteria > Pseudoduganella)
Genes are placed on KEGG's reference pathway by orthology. The organism may not use every step.
Only part of this genome's gene assignments is listed here.

Reactions
  Chloroacetaldehyde => Chloroacetic acid. Chloroacetaldehyde + NAD+ + H2O <=> Chloroacetic acid + NADH + H+ (R05286, EC 1.2.1.3). Catalysed by aldehyde dehydrogenase (NAD+): EWM63_07845.
  Chloroacetic acid => Glycolate. Chloroacetic acid + H2O <=> Glycolate + Hydrochloric acid (R05287, EC 3.8.1.2). Catalysed by 2-haloacid dehalogenase: EWM63_04120.
  trans-3-Chloro-2-propene-1-ol => trans-3-Chloroallyl aldehyde. trans-3-Chloro-2-propene-1-ol + NAD+ <=> trans-3-Chloroallyl aldehyde + NADH + H+ (R05233, EC 1.1.1.1). Catalysed by S-(hydroxymethyl)glutathione dehydrogenase / alcohol dehydrogenase: EWM63_08620.
  trans-3-Chloroallyl aldehyde => trans-3-Chloroacrylic acid. trans-3-Chloroallyl aldehyde + H2O <=> trans-3-Chloroacrylic acid + 2 H+ (R05237, EC 1.2.1.3). Catalysed by aldehyde dehydrogenase (NAD+): EWM63_07845.
  cis-3-Chloro-2-propene-1-ol => cis-3-Chloroallyl aldehyde. cis-3-Chloro-2-propene-1-ol + NAD+ <=> cis-3-Chloroallyl aldehyde + NADH + H+ (R05234, EC 1.1.1.1). Catalysed by S-(hydroxymethyl)glutathione dehydrogenase / alcohol dehydrogenase: EWM63_08620.
  cis-3-Chloroallyl aldehyde => cis-3-Chloroacrylic acid. cis-3-Chloroallyl aldehyde + H2O <=> cis-3-Chloroacrylic acid + 2 H+ (R05238, EC 1.2.1.3). Catalysed by aldehyde dehydrogenase (NAD+): EWM63_07845.

This pathway is Chloroalkane and chloroalkene degradation - Pseudoduganella lutea.
KEGG pathway plue00625
Class: Metabolism > Xenobiotics biodegradation and metabolism
